A KEGG organism pathway
Organism: Coffea arabica (coffee) (Eukaryotes > Plants > Eudicots > Madder family)
Genes are placed on KEGG's reference pathway by orthology. The organism may not use every step.
Only part of this genome's gene assignments is listed here.

## Reactions
3-Dehydroquinate <=> 3-Dehydroshikimate. 3-Dehydroquinate <=> 3-Dehydroshikimate + H2O (R03084, EC 4.2.1.10). Catalysed by 3-dehydroquinate dehydratase / shikimate dehydrogenase: 113732748, 113734371.
3-Dehydroshikimate <=> Shikimate. Shikimate + NADP+ <=> 3-Dehydroshikimate + NADPH + H+ (R02413, EC 1.1.1.25). Catalysed by 3-dehydroquinate dehydratase / shikimate dehydrogenase: 113732748, 113734371.
Chorismate => Anthranilate. Chorismate + Ammonia <=> Anthranilate + Pyruvate + H2O (R00985, EC 4.1.3.27). Catalysed by anthranilate synthase component I: 113710945, 113730400.
Chorismate => Anthranilate. Chorismate + L-Glutamine <=> Anthranilate + Pyruvate + L-Glutamate (R00986, EC 4.1.3.27). Catalysed by anthranilate synthase component I: 113710945, 113730400.
Prephenate => Phenylpyruvate. Prephenate <=> Phenylpyruvate + H2O + CO2 (R01373, EC 4.2.1.51, 4.2.1.91). Catalysed by arogenate/prephenate dehydratase: 140003893.
L-Arogenate => L-Tyrosine. L-Arogenate + NADP+ <=> L-Tyrosine + CO2 + NADPH + H+ (R00733, EC 1.3.1.78). Catalysed by arogenate dehydrogenase (NADP+), plant: 113730296.
L-Arogenate => L-Phenylalanine. L-Arogenate <=> L-Phenylalanine + H2O + CO2 (R00691, EC 4.2.1.51, 4.2.1.91). Catalysed by arogenate/prephenate dehydratase: 140003893.

Name of this pathway: Phenylalanine, tyrosine and tryptophan biosynthesis - Coffea arabica (coffee)
KEGG pathway carb00400
Class: Metabolism > Amino acid metabolism

## Modules complete in this genome
Shikimate pathway, phosphoenolpyruvate + erythrose-4P => chorismate (M00022)
Tryptophan biosynthesis, chorismate => tryptophan (M00023)
